Pathway: Purine metabolism - Celeribacter marinus
KEGG pathway cmar00230
Organism: Celeribacter marinus (Prokaryotes > Bacteria > Alphaproteobacteria > Celeribacter)
The steps and any description are KEGG's general ones. This genome's genes are matched to them by orthology.
Class: Metabolism > Nucleotide metabolism

De novo purine biosynthesis, PRPP + glutamine => IMP (module M00048, complete in this genome):
Step 1: 5-Phospho-alpha-D-ribose 1-diphosphate + L-Glutamine => 5-Phosphoribosylamine. 5-Phosphoribosylamine + Diphosphate + L-Glutamate <=> L-Glutamine + 5-Phospho-alpha-D-ribose 1-diphosphate + H2O (R01072, EC 2.4.2.14). Catalysed by amidophosphoribosyltransferase: IMCC12053_2394.
Step 2: 5-Phosphoribosylamine => 5'-Phosphoribosylglycinamide. ATP + 5-Phosphoribosylamine + Glycine <=> ADP + Orthophosphate + 5'-Phosphoribosylglycinamide (R04144, EC 6.3.4.13). Catalysed by phosphoribosylamine---glycine ligase: IMCC12053_2489.
Step 3: 5'-Phosphoribosylglycinamide => 5'-Phosphoribosyl-N-formylglycinamide. 10-Formyltetrahydrofolate + 5'-Phosphoribosylglycinamide <=> Tetrahydrofolate + 5'-Phosphoribosyl-N-formylglycinamide (R04325, EC 2.1.2.2). Catalysed by phosphoribosylglycinamide formyltransferase 1: IMCC12053_365.
Step 4: 5'-Phosphoribosyl-N-formylglycinamide => 2-(Formamido)-N1-(5'-phosphoribosyl)acetamidine. ATP + 5'-Phosphoribosyl-N-formylglycinamide + L-Glutamine + H2O <=> ADP + Orthophosphate + 2-(Formamido)-N1-(5'-phosphoribosyl)acetamidine + L-Glutamate (R04463, EC 6.3.5.3). Catalysed by phosphoribosylformylglycinamidine synthase subunit PurS: IMCC12053_2072; phosphoribosylformylglycinamidine synthase subunit PurQ / glutaminase: IMCC12053_2070; phosphoribosylformylglycinamidine synthase subunit PurL: IMCC12053_749.
Step 5: 2-(Formamido)-N1-(5'-phosphoribosyl)acetamidine => Aminoimidazole ribotide. ATP + 2-(Formamido)-N1-(5'-phosphoribosyl)acetamidine <=> ADP + Orthophosphate + Aminoimidazole ribotide (R04208, EC 6.3.3.1). Catalysed by phosphoribosylformylglycinamidine cyclo-ligase: IMCC12053_366.
Step 6: Aminoimidazole ribotide => 5-Carboxyamino-1-(5-phospho-D-ribosyl)imidazole. ATP + Aminoimidazole ribotide + HCO3- <=> ADP + Orthophosphate + 5-Carboxyamino-1-(5-phospho-D-ribosyl)imidazole (R07404, EC 6.3.4.18). Catalysed by 5-(carboxyamino)imidazole ribonucleotide synthase: IMCC12053_1117.
Step 7: 5-Carboxyamino-1-(5-phospho-D-ribosyl)imidazole <=> 1-(5-Phospho-D-ribosyl)-5-amino-4-imidazolecarboxylate (R07405, EC 5.4.99.18). Catalysed by 5-(carboxyamino)imidazole ribonucleotide mutase: IMCC12053_1116.
Step 8: 1-(5-Phospho-D-ribosyl)-5-amino-4-imidazolecarboxylate <=> 1-(5'-Phosphoribosyl)-5-amino-4-(N-succinocarboxamide)-imidazole. ATP + 1-(5-Phospho-D-ribosyl)-5-amino-4-imidazolecarboxylate + L-Aspartate <=> ADP + Orthophosphate + 1-(5'-Phosphoribosyl)-5-amino-4-(N-succinocarboxamide)-imidazole (R04591, EC 6.3.2.6). Catalysed by phosphoribosylaminoimidazole-succinocarboxamide synthase: IMCC12053_2073.
Step 9: 1-(5'-Phosphoribosyl)-5-amino-4-(N-succinocarboxamide)-imidazole <=> 1-(5'-Phosphoribosyl)-5-amino-4-imidazolecarboxamide. 1-(5'-Phosphoribosyl)-5-amino-4-(N-succinocarboxamide)-imidazole <=> Fumarate + 1-(5'-Phosphoribosyl)-5-amino-4-imidazolecarboxamide (R04559, EC 4.3.2.2). Catalysed by adenylosuccinate lyase: IMCC12053_685.
Step 10: 1-(5'-Phosphoribosyl)-5-amino-4-imidazolecarboxamide => 1-(5'-Phosphoribosyl)-5-formamido-4-imidazolecarboxamide. 10-Formyltetrahydrofolate + 1-(5'-Phosphoribosyl)-5-amino-4-imidazolecarboxamide <=> Tetrahydrofolate + 1-(5'-Phosphoribosyl)-5-formamido-4-imidazolecarboxamide (R04560, EC 2.1.2.3). Catalysed by phosphoribosylaminoimidazolecarboxamide formyltransferase / IMP cyclohydrolase: IMCC12053_1956.
Step 11: 1-(5'-Phosphoribosyl)-5-formamido-4-imidazolecarboxamide <=> IMP. IMP + H2O <=> 1-(5'-Phosphoribosyl)-5-formamido-4-imidazolecarboxamide (R01127, EC 3.5.4.10). Catalysed by phosphoribosylaminoimidazolecarboxamide formyltransferase / IMP cyclohydrolase: IMCC12053_1956.

Adenine ribonucleotide degradation, AMP => Urate (module M00958, complete in this genome):
Step 1: AMP => IMP. Reaction R00181. No gene is listed for this step.
Step 2: IMP => Inosine. IMP + H2O <=> Inosine + Orthophosphate (R01126, EC 3.1.3.5). Catalysed by 5'/3'-nucleotidase: IMCC12053_2399; 5'-nucleotidase / UDP-sugar diphosphatase: IMCC12053_2770.
Step 3: From the substrate of step 1: AMP => Adenosine. AMP + H2O <=> Adenosine + Orthophosphate (R00183, EC 3.1.3.5). Catalysed by 5'/3'-nucleotidase: IMCC12053_2399; 5'-nucleotidase / UDP-sugar diphosphatase: IMCC12053_2770.
Step 4: Adenosine => Inosine. Adenosine + H2O <=> Inosine + Ammonia (R01560, EC 3.5.4.4). Catalysed by purine-nucleoside/S-methyl-5'-thioadenosine phosphorylase / adenosine deaminase: IMCC12053_1103.
Step 5: Inosine <=> Hypoxanthine. Inosine + Orthophosphate <=> Hypoxanthine + alpha-D-Ribose 1-phosphate (R01863, EC 2.4.2.1). Catalysed by purine-nucleoside phosphorylase: IMCC12053_2093; purine-nucleoside phosphorylase: IMCC12053_3010; purine-nucleoside/S-methyl-5'-thioadenosine phosphorylase / adenosine deaminase: IMCC12053_1103.
Step 6: Hypoxanthine => Xanthine. Hypoxanthine + NAD+ + H2O <=> Xanthine + NADH + H+ (R01768, EC 1.17.1.4). Catalysed by xanthine dehydrogenase small subunit: IMCC12053_2962; xanthine dehydrogenase large subunit: IMCC12053_2963.
Step 7: Xanthine => Urate. Xanthine + NAD+ + H2O <=> Urate + NADH + H+ (R02103, EC 1.17.1.4). Catalysed by xanthine dehydrogenase small subunit: IMCC12053_2962; xanthine dehydrogenase large subunit: IMCC12053_2963.

Guanine ribonucleotide biosynthesis, IMP => GDP,GTP (module M00050, complete in this genome):
Step 1: IMP => Xanthosine 5'-phosphate. IMP + NAD+ + H2O <=> Xanthosine 5'-phosphate + NADH + H+ (R01130, EC 1.1.1.205). Catalysed by IMP dehydrogenase: IMCC12053_647.
Step 2: Xanthosine 5'-phosphate => GMP. ATP + Xanthosine 5'-phosphate + Ammonia <=> AMP + Diphosphate + GMP (R01230, EC 6.3.5.2). Catalysed by GMP synthase (glutamine-hydrolysing): IMCC12053_612. Alternatively: ATP + Xanthosine 5'-phosphate + L-Glutamine + H2O <=> AMP + Diphosphate + GMP + L-Glutamate (R01231, EC 6.3.5.2). Catalysed by GMP synthase (glutamine-hydrolysing): IMCC12053_612.
Step 3: GMP <=> GDP. ATP + GMP <=> ADP + GDP (R00332, EC 2.7.4.8). Catalysed by guanylate kinase: IMCC12053_468.
Step 4: GDP <=> GTP. ATP + GDP <=> ADP + GTP (R00330, EC 2.7.4.6). Catalysed by nucleoside-diphosphate kinase: IMCC12053_319.

Adenine ribonucleotide biosynthesis, IMP => ADP,ATP (module M00049, complete in this genome):
Step 1: IMP => N6-(1,2-Dicarboxyethyl)-AMP. GTP + IMP + L-Aspartate <=> GDP + Orthophosphate + N6-(1,2-Dicarboxyethyl)-AMP (R01135, EC 6.3.4.4). Catalysed by adenylosuccinate synthase: IMCC12053_2502.
Step 2: N6-(1,2-Dicarboxyethyl)-AMP => AMP. N6-(1,2-Dicarboxyethyl)-AMP <=> Fumarate + AMP (R01083, EC 4.3.2.2). Catalysed by adenylosuccinate lyase: IMCC12053_685.
Step 3: AMP <=> ADP. ATP + AMP <=> 2 ADP (R00127, EC 2.7.4.3). Catalysed by adenylate kinase: IMCC12053_3066.
Step 4: ADP <=> ATP. ATP + NDP <=> ADP + Nucleoside triphosphate (R00331, EC 2.7.4.6). Catalysed by nucleoside-diphosphate kinase: IMCC12053_319.

Guanine ribonucleotide degradation, GMP => Urate (module M00959, complete in this genome):
Step 1: GMP => Guanosine. GMP + H2O <=> Guanosine + Orthophosphate (R01227, EC 3.1.3.5). Catalysed by 5'/3'-nucleotidase: IMCC12053_2399; 5'-nucleotidase / UDP-sugar diphosphatase: IMCC12053_2770.
Step 2: Guanosine <=> Guanine. Guanosine + Orthophosphate <=> Guanine + alpha-D-Ribose 1-phosphate (R02147, EC 2.4.2.1). Catalysed by purine-nucleoside phosphorylase: IMCC12053_2093; purine-nucleoside phosphorylase: IMCC12053_3010; purine-nucleoside/S-methyl-5'-thioadenosine phosphorylase / adenosine deaminase: IMCC12053_1103.
Step 3: Guanine => Xanthine. Guanine + H2O <=> Xanthine + Ammonia (R01676, EC 3.5.4.3). Catalysed by guanine deaminase: IMCC12053_969.
Step 4: Xanthine => Urate. Reaction R02103 (IMCC12053_2962, IMCC12053_2963), as in step 7 of module M00958.

Deoxyribonucleotide biosynthesis, ADP/GDP/CDP/UDP => dATP/dGTP/dCTP/dUTP (module M00053, partly present):
Step 1: ADP => dADP. dADP + Thioredoxin disulfide + H2O <=> Thioredoxin + ADP (R02017, EC 1.17.4.1). Catalysed by ribonucleoside-diphosphate reductase alpha chain: IMCC12053_2138, IMCC12053_2953.
Step 2: dADP <=> dATP. ATP + dADP <=> ADP + dATP (R01137, EC 2.7.4.6). Catalysed by nucleoside-diphosphate kinase: IMCC12053_319.
Step 3: New starting compound: GDP => dGDP. dGDP + Thioredoxin disulfide + H2O <=> GDP + Thioredoxin (R02019, EC 1.17.4.1). Catalysed by ribonucleoside-diphosphate reductase alpha chain: IMCC12053_2138, IMCC12053_2953.
Step 4: dGDP <=> dGTP. ATP + dGDP <=> ADP + dGTP (R01857, EC 2.7.4.6). Catalysed by nucleoside-diphosphate kinase: IMCC12053_319.
Step 5: New starting compound: CDP => dCDP. dCDP + Thioredoxin disulfide + H2O <=> Thioredoxin + CDP (R02024, EC 1.17.4.1). Catalysed by ribonucleoside-diphosphate reductase alpha chain: IMCC12053_2138, IMCC12053_2953.
Step 6: dCDP => dCTP. ATP + dCDP <=> ADP + dCTP (R02326, EC 2.7.4.6). Catalysed by nucleoside-diphosphate kinase: IMCC12053_319.
Step 7: New starting compound: UDP => dUDP. dUDP + Thioredoxin disulfide + H2O <=> Thioredoxin + UDP (R02018, EC 1.17.4.1). Catalysed by ribonucleoside-diphosphate reductase alpha chain: IMCC12053_2138, IMCC12053_2953.
Step 8: dUDP => dUTP. ATP + dUDP <=> ADP + dUTP (R02331, EC 2.7.4.6). Catalysed by nucleoside-diphosphate kinase: IMCC12053_319.

Further reactions:
* 5-Hydroxyisourate => 5-Hydroxy-2-oxo-4-ureido-2,5-dihydro-1H-imidazole-5-carboxylate. 5-Hydroxyisourate + H2O <=> 5-Hydroxy-2-oxo-4-ureido-2,5-dihydro-1H-imidazole-5-carboxylate (R06601, EC 3.5.2.17). Catalysed by 5-hydroxyisourate hydrolase: IMCC12053_2766.
* (S)-Allantoin <=> Allantoate. (S)-Allantoin + H2O <=> Allantoate (R02425, EC 3.5.2.5). Catalysed by allantoinase: IMCC12053_2765.
* D-Ribose 5-phosphate => 5-Phospho-alpha-D-ribose 1-diphosphate. ATP + D-Ribose 5-phosphate <=> AMP + 5-Phospho-alpha-D-ribose 1-diphosphate (R01049, EC 2.7.6.1). Catalysed by ribose-phosphate pyrophosphokinase: IMCC12053_1131.
* 1-(5'-Phosphoribosyl)-5-amino-4-imidazolecarboxamide <=> 5-Amino-4-imidazolecarboxyamide. 1-(5'-Phosphoribosyl)-5-amino-4-imidazolecarboxamide + Diphosphate <=> 5-Amino-4-imidazolecarboxyamide + 5-Phospho-alpha-D-ribose 1-diphosphate (R04378, EC 2.4.2.7). Catalysed by adenine phosphoribosyltransferase: IMCC12053_2664.
* AMP => Adenine. AMP + H2O <=> Adenine + D-Ribose 5-phosphate (R00182, EC 3.2.2.4). Catalysed by AMP nucleosidase: IMCC12053_1856.
* Adenine => Hypoxanthine. Adenine + H2O <=> Hypoxanthine + Ammonia (R01244, EC 3.5.4.2). Catalysed by adenine deaminase: IMCC12053_261.
* Hypoxanthine => IMP. IMP + Diphosphate <=> Hypoxanthine + 5-Phospho-alpha-D-ribose 1-diphosphate (R01132, EC 2.4.2.8). Catalysed by hypoxanthine phosphoribosyltransferase: IMCC12053_602.
* Adenine <=> Deoxyadenosine. Deoxyadenosine + Orthophosphate <=> Adenine + 2-Deoxy-D-ribose 1-phosphate (R02557, EC 2.4.2.1). Catalysed by purine-nucleoside phosphorylase: IMCC12053_2093; purine-nucleoside phosphorylase: IMCC12053_3010.
* dAMP <=> dADP. ATP + dAMP <=> ADP + dADP (R01547, EC 2.7.4.3). Catalysed by adenylate kinase: IMCC12053_3066.
* dAMP <=> Deoxyadenosine. dAMP + H2O <=> Deoxyadenosine + Orthophosphate (R02088, EC 3.1.3.5, 3.1.3.89). Catalysed by 5'/3'-nucleotidase: IMCC12053_2399; 5'-nucleotidase: IMCC12053_1738; 5'-nucleotidase / UDP-sugar diphosphatase: IMCC12053_2770.
* Deoxyinosine <=> Hypoxanthine. Deoxyinosine + Orthophosphate <=> Hypoxanthine + 2-Deoxy-D-ribose 1-phosphate (R02748, EC 2.4.2.1). Catalysed by purine-nucleoside phosphorylase: IMCC12053_2093; purine-nucleoside phosphorylase: IMCC12053_3010.
* AMP <=> Adenine. AMP + Diphosphate <=> Adenine + 5-Phospho-alpha-D-ribose 1-diphosphate (R00190, EC 2.4.2.7). Catalysed by adenine phosphoribosyltransferase: IMCC12053_2664.
* Adenosine <=> Adenine. Adenosine + Orthophosphate <=> Adenine + alpha-D-Ribose 1-phosphate (R01561, EC 2.4.2.1). Catalysed by purine-nucleoside phosphorylase: IMCC12053_2093; purine-nucleoside phosphorylase: IMCC12053_3010; purine-nucleoside/S-methyl-5'-thioadenosine phosphorylase / adenosine deaminase: IMCC12053_1103.
* Xanthine => Xanthosine 5'-phosphate. Xanthosine 5'-phosphate + Diphosphate <=> Xanthine + 5-Phospho-alpha-D-ribose 1-diphosphate (R02142, EC 2.4.2.22, 2.4.2.8). Catalysed by hypoxanthine phosphoribosyltransferase: IMCC12053_602; xanthine phosphoribosyltransferase: IMCC12053_2146.
* Xanthosine 5'-phosphate => Xanthosine. Xanthosine 5'-phosphate + H2O <=> Xanthosine + Orthophosphate (R02719, EC 3.1.3.5). Catalysed by 5'/3'-nucleotidase: IMCC12053_2399; 5'-nucleotidase / UDP-sugar diphosphatase: IMCC12053_2770.
* Xanthosine <=> Xanthine. Xanthosine + Orthophosphate <=> Xanthine + alpha-D-Ribose 1-phosphate (R02297, EC 2.4.2.1). Catalysed by purine-nucleoside phosphorylase: IMCC12053_2093; purine-nucleoside phosphorylase: IMCC12053_3010.
* (S)-Allantoin <=> (R)(-)-Allantoin (R03925, EC 5.1.99.3). Catalysed by allantoin racemase: IMCC12053_2302.
* (S)-Ureidoglycine => (S)-Ureidoglycolate. (S)-Ureidoglycine + H2O <=> (S)-Ureidoglycolate + Ammonia (R05554, EC 3.5.3.26). Catalysed by (S)-ureidoglycine aminohydrolase: IMCC12053_2762.
* (S)-Ureidoglycolate <=> Urea + Glyoxylate. (S)-Ureidoglycolate <=> Glyoxylate + Urea (R00776, EC 4.3.2.3). Catalysed by ureidoglycolate lyase: IMCC12053_2764.
* Urea => HCO3- + Ammonia. Urea + 2 H2O <=> HCO3- + 2 Ammonia (R13420, EC 3.5.1.5). Catalysed by urease subunit alpha: IMCC12053_2378; urease subunit beta: IMCC12053_2380; urease subunit gamma: IMCC12053_2381.
* ATP => AMP. ATP + H2O <=> AMP + Diphosphate (R00087, EC 3.6.1.9). Catalysed by nucleoside triphosphate diphosphatase: IMCC12053_361.
* Guanine => GMP. GMP + Diphosphate <=> Guanine + 5-Phospho-alpha-D-ribose 1-diphosphate (R01229, EC 2.4.2.22, 2.4.2.8). Catalysed by hypoxanthine phosphoribosyltransferase: IMCC12053_602; xanthine phosphoribosyltransferase: IMCC12053_2146.
* dGTP => dGMP. dGTP + H2O <=> dGMP + Diphosphate (R01855, EC 3.6.1.-). Catalysed by XTP/dITP diphosphohydrolase: IMCC12053_1780.
* dGMP <=> Deoxyguanosine. dGMP + H2O <=> Deoxyguanosine + Orthophosphate (R01968, EC 3.1.3.5, 3.1.3.89). Catalysed by 5'/3'-nucleotidase: IMCC12053_2399; 5'-nucleotidase: IMCC12053_1738; 5'-nucleotidase / UDP-sugar diphosphatase: IMCC12053_2770.
* dGMP <=> dGDP. ATP + dGMP <=> ADP + dGDP (R02090, EC 2.7.4.8). Catalysed by guanylate kinase: IMCC12053_468.
* N6-Succino-2-amino-2'-deoxyadenylate => dZMP. N6-Succino-2-amino-2'-deoxyadenylate <=> dZMP + Fumarate (R12851, EC 4.3.2.2). Catalysed by adenylosuccinate lyase: IMCC12053_685.
* dZMP => dZDP. dZMP + ATP <=> dZDP + ADP (R12852, EC 2.7.4.8). Catalysed by guanylate kinase: IMCC12053_468.
* dZDP => dZTP. dZDP + ATP <=> dZTP + ADP (R12853, EC 2.7.4.6). Catalysed by nucleoside-diphosphate kinase: IMCC12053_319.
* Deoxyguanosine <=> Guanine. Deoxyguanosine + Orthophosphate <=> Guanine + 2-Deoxy-D-ribose 1-phosphate (R01969, EC 2.4.2.1). Catalysed by purine-nucleoside phosphorylase: IMCC12053_2093; purine-nucleoside phosphorylase: IMCC12053_3010.
* dGTP => Deoxyguanosine. dGTP + H2O <=> Deoxyguanosine + Triphosphate (R01856, EC 3.1.5.1). Catalysed by dGTPase: IMCC12053_284.
* GTP => GMP. GTP + H2O <=> GMP + Diphosphate (R00426, EC 3.6.1.9). Catalysed by nucleoside triphosphate diphosphatase: IMCC12053_361.
* GTP => Guanosine 3'-diphosphate 5'-triphosphate. ATP + GTP <=> AMP + Guanosine 3'-diphosphate 5'-triphosphate (R00429, EC 2.7.6.5). Catalysed by GTP diphosphokinase / guanosine-3',5'-bis(diphosphate) 3'-diphosphatase: IMCC12053_1527.
* Guanosine 3'-diphosphate 5'-triphosphate <=> Guanosine 3',5'-bis(diphosphate). Guanosine 3'-diphosphate 5'-triphosphate + H2O <=> Guanosine 3',5'-bis(diphosphate) + Orthophosphate (R03409, EC 3.6.1.11, 3.6.1.40). Catalysed by exopolyphosphatase / guanosine-5'-triphosphate,3'-diphosphate pyrophosphatase: IMCC12053_426, IMCC12053_940.
* Guanosine 3',5'-bis(diphosphate) <=> GDP. Guanosine 3',5'-bis(diphosphate) + H2O <=> GDP + Diphosphate (R00336, EC 3.1.7.2). Catalysed by GTP diphosphokinase / guanosine-3',5'-bis(diphosphate) 3'-diphosphatase: IMCC12053_1527.
* IDP <=> ITP. ATP + IDP <=> ADP + ITP (R00722, EC 2.7.4.6). Catalysed by nucleoside-diphosphate kinase: IMCC12053_319.
* ITP => IMP. ITP + H2O <=> IMP + Diphosphate (R00720, EC 3.6.1.66). Catalysed by XTP/dITP diphosphohydrolase: IMCC12053_1780; nucleoside triphosphate diphosphatase: IMCC12053_361.
* ADP-ribose => D-Ribose 5-phosphate. ADP-ribose + H2O <=> AMP + D-Ribose 5-phosphate (R01054, EC 3.6.1.13, 3.6.1.-). Catalysed by ADP-ribose diphosphatase: IMCC12053_449.
* alpha-D-Ribose 1-phosphate <=> D-Ribose 5-phosphate (R01057, EC 5.4.2.2, 5.4.2.7). Catalysed by phosphoglucomutase: IMCC12053_1747; phosphopentomutase: IMCC12053_2791.
* XTP => Xanthosine 5'-phosphate. XTP + H2O <=> Xanthosine 5'-phosphate + Diphosphate (R02720, EC 3.6.1.66). Catalysed by XTP/dITP diphosphohydrolase: IMCC12053_1780.
* dIDP <=> dITP. ATP + dIDP <=> ADP + dITP (R03530, EC 2.7.4.6). Catalysed by nucleoside-diphosphate kinase: IMCC12053_319.
* dITP => 2'-Deoxyinosine 5'-phosphate. dITP + H2O <=> 2'-Deoxyinosine 5'-phosphate + Diphosphate (R03531, EC 3.6.1.66). Catalysed by XTP/dITP diphosphohydrolase: IMCC12053_1780.
* 2',3'-Cyclic AMP => 3'-AMP. 2',3'-Cyclic AMP + H2O <=> 3'-AMP (R03537, EC 3.1.4.16). Catalysed by 2',3'-cyclic-nucleotide 2'-phosphodiesterase / 3'-nucleotidase: IMCC12053_1269; 2',3'-cyclic-nucleotide 2'-phosphodiesterase: IMCC12053_966.
* 3'-AMP => Adenosine. 3'-AMP + H2O <=> Adenosine + Orthophosphate (R01562, EC 3.1.3.6). Catalysed by 2',3'-cyclic-nucleotide 2'-phosphodiesterase / 3'-nucleotidase: IMCC12053_1269; 5'/3'-nucleotidase: IMCC12053_2399.
* 2',3'-Cyclic GMP => Guanosine 3'-phosphate. 2',3'-Cyclic GMP + H2O <=> Guanosine 3'-phosphate (R05135, EC 3.1.4.16). Catalysed by 2',3'-cyclic-nucleotide 2'-phosphodiesterase / 3'-nucleotidase: IMCC12053_1269; 2',3'-cyclic-nucleotide 2'-phosphodiesterase: IMCC12053_966.
* Guanosine 3'-phosphate => Guanosine. Guanosine 3'-phosphate + H2O <=> Guanosine + Orthophosphate (R02148, EC 3.1.3.6). Catalysed by 2',3'-cyclic-nucleotide 2'-phosphodiesterase / 3'-nucleotidase: IMCC12053_1269; 5'/3'-nucleotidase: IMCC12053_2399.
* Sulfate => Adenylyl sulfate. ATP + Sulfate <=> Diphosphate + Adenylyl sulfate (R00529, EC 2.7.7.4). Catalysed by sulfate adenylyltransferase: IMCC12053_1111.

Modules complete in this genome:
* De novo purine biosynthesis, PRPP + glutamine => IMP (M00048)
* Adenine ribonucleotide biosynthesis, IMP => ADP,ATP (M00049)
* Guanine ribonucleotide biosynthesis, IMP => GDP,GTP (M00050)
* PRPP biosynthesis, ribose-5P => PRPP (M00005)
* Guanine ribonucleotide degradation, GMP => Urate (M00959)
* Adenine ribonucleotide degradation, AMP => Urate (M00958)
